Organism: Caballeronia humi. Proteins placed by automatic annotation (unreviewed entries).

Member: apolipoprotein N-acyltransferase (EC 2.3.1.269). Genes: lnt (AWB65_04325, A0A158I6Y0)
  N-terminal S-1,2-diacyl-sn-glyceryl-L-cysteinyl-[lipoprotein] + a glycerophospholipid = N-acyl-S-1,2-diacyl-sn-glyceryl-L-cysteinyl-[lipoprotein] + a 2-acyl-sn-glycero-3-phospholipid + H(+) [RHEA:48228]

Pathway: lipoprotein biosynthesis (N-acyl transfer) (protein modification) in Caballeronia humi.
